16bestgem Desmarestia herbacea MALE: NAD salvage pathway I (PNC VI cycle)
Organism: Desmarestia herbacea
4 reactions and 4 genes.

reaction | equation | compartment | EC | gene rule | PMID
Nicotinate D-ribonucleotide:pyrophosphate phosphoribosyltransferase | nicotinate + 5-phospho-α-D-ribose 1-diphosphate + ATP + H2O => β-nicotinate D-ribonucleotide + diphosphate + ADP + phosphate | cytosol | - | D_herbacea_M_contig78_14786_1 | -
nicotinate-nucleotide adenylyltransferase | β-nicotinate D-ribonucleotide + ATP + H+ => nicotinate adenine dinucleotide + diphosphate | cytosol | - | (D_herbacea_M_contig82_15181_1) or (D_herbacea_M_contig97_16103_1) | -
Deamido-NAD+:L-glutamine amido-ligase (AMP-forming) | ATP + nicotinate adenine dinucleotide + L-glutamine + H2O => H+ + L-glutamate + AMP + diphosphate + NAD+ | cytosol | - | D_herbacea_M_contig290_7879_1 | -
NAD+ synthase | ammonium + ATP + nicotinate adenine dinucleotide => H+ + AMP + diphosphate + NAD+ | cytosol | - | D_herbacea_M_contig290_7879_1 | -